4-hydroxyphenylacetate degradation in Neisseria meningitidis MC58

Class: Aromatic compound metabolism. Proteins placed by automatic annotation (unreviewed entries).

Other members. Genes: NMB1842 (Q9JXX9)
